Human cytomegalovirus infection - Mustela putorius furo (domestic ferret)
KEGG pathway mpuf05163
Organism: Mustela putorius furo (domestic ferret) (Eukaryotes > Animals > Mammals > Carnivora)
The steps and any description are KEGG's general ones. This genome's genes are matched to them by orthology.
Class: Human Diseases > Infectious disease: viral

[Interactions and regulation (reference wiring, genes placed by orthology)]
  PDGFRA activates PIK3CD group (PIK3CD, PIK3CB, PIK3CA, PIK3R2, PIK3R3, PIK3R1) and GRB2.
  GRB2 activates SOS2/SOS1.
  SOS2/SOS1 activates HRAS/KRAS/NRAS.
  HRAS/KRAS/NRAS activates RAF1.
  RAF1 activates MAP2K1/MAP2K2 by phosphorylation.
  MAP2K1/MAP2K2 activates MAPK1/MAPK3 by phosphorylation.
  MAPK1/MAPK3 activates ELK1 and SP1.
  PIK3CD group activates Phosphatidylinositol-3,4,5-trisphosphate.
  Phosphatidylinositol-3,4,5-trisphosphate activates AKT1/AKT3/AKT2.
  AKT1/AKT3/AKT2 activates IKBKG/CHUK/IKBKB by phosphorylation.
  AKT1/AKT3/AKT2 inhibits the complex of TSC2 + TSC1.
  The complex of TSC2 + TSC1 inhibits RHEB.
  RHEB activates MTOR.
  MTOR inhibits EIF4EBP1 by phosphorylation.
  MTOR activates RPS6KB2/RPS6KB1 by phosphorylation.
  IKBKG/CHUK/IKBKB indirectly activates NFKB1/RELA.
  EGFR activates GRB2.
  EGFR indirectly activates PIK3CD group.
  TNF activates TNFRSF1A.
  TNFRSF1A activates the complex of RIPK1 + TRADD + TRAF5 + TRAF2.
  The complex of RIPK1 + TRADD + TRAF5 + TRAF2 activates CHUK/IKBKB/IKBKG.
  CHUK/IKBKB/IKBKG phosphorylates NFKBIA.
  NFKBIA dissociates from NFKB1/RELA.
  NFKB1/RELA induces expression of 101686051 [CCL2], CCL5, CXCL8 and IL6.
  The complex of ITGAV/101690880 [ITGAV] + ITGB3 activates SRC.
  SRC activates RAC1/RAC2/RAC3.
  RAC1/RAC2/RAC3 inhibits RHOA.
  CGAS activates Cyclic GMP-AMP.
  Cyclic GMP-AMP activates STING1.
  STING1 activates TBK1.
  TBK1 activates IRF3 by phosphorylation.
  IRF3 induces expression of 101674940 [IFNA] group (101674940 [IFNA], 101675243 [IFNA], 101675758 [IFNA], 101676633 [IFNA], 101677422 [IFNA], 101678184 [IFNA], 101678496 [IFNA], 101678795 [IFNA], 101683200 [IFNA], 101684074 [IFNA], 101684365 [IFNA], 101684645 [IFNA], 101685546 [IFNA], 101686116 [IFNA]) and IFNB1.
  IL1B activates IL1R1.
  IL1R1 indirectly activates CHUK/IKBKB/IKBKG.
  GNB1 group (GNB1, GNB2, GNB3, GNB4, GNB5, GNG4, GNG5, GNG7, GNG11, GNG13, GNGT1) activates PIK3CD group.
  AKT1/AKT3/AKT2 activates CHUK/IKBKB/IKBKG by phosphorylation.
  GNAQ/GNA11 activates PLCB2 group (PLCB2, PLCB1, PLCB4, PLCB3).
  PLCB2 group activates D-myo-Inositol 1,4,5-trisphosphate and Diacylglycerol.
  D-myo-Inositol 1,4,5-trisphosphate activates ITPR1/ITPR2/ITPR3.
  Calcium cation activates CALM3 group (CALM3, CALML4, CALM2, CALML6, CALM1, 101681170 [CALM], 101681446 [CALM]).
  CALM3 group binds PPP3CC group (PPP3CC, PPP3CB, PPP3CA, PPP3R2, PPP3R1).
  PPP3CC group activates NFATC1 group (NFATC1, NFATC2, NFATC3, NFATC4) by dephosphorylation.
  NFATC1 group induces expression of CXCL8 and PTGS2.
  PTGS2 indirectly activates Prostaglandin E2.
  Prostaglandin E2 activates PTGER1 group (PTGER1, PTGER2, PTGER3, PTGER4).
  PTGER1 group activates GNAS/106003427 [GNAS], GNAI1 group (GNAI1, GNAI2, GNAI3, GNAO1) and GNB1 group.
  PIK3CD group indirectly activates AKT1/AKT3/AKT2.
  AKT1/AKT3/AKT2 inhibits GSK3B.
  GSK3B inhibits CTNNB1.
  CTNNB1 induces expression of CCND1 and MYC.
  GNAI1 group inhibits ADCY1 group (ADCY1, ADCY2, ADCY3, ADCY4, ADCY5, ADCY6, ADCY7, ADCY8, ADCY9).
  ADCY1 group indirectly activates PRKACA/PRKACB.
  PRKACA/PRKACB indirectly activates CTNNB1.
  GNAS/106003427 [GNAS] activates ADCY1 group.
  GNA12/GNA13 activates ARHGEF1 group (ARHGEF1, ARHGEF11, ARHGEF12, AKAP13).
  ARHGEF1 group activates RHOA.
  RHOA activates ROCK1/ROCK2.
  ROCK1/ROCK2 activates CTNNB1.
  IL6 activates IL6R.
  IL6R activates JAK1.
  JAK1 activates STAT3.
  STAT3 induces expression of CCND1, PTGS2 and VEGFA.
  GNB1 group activates PLCB2 group.
  GNB1 group indirectly activates RHOA.
  RHOA indirectly activates MAP2K6.
  MAP2K6 activates MAPK14 group (MAPK14, MAPK13, MAPK12, MAPK11).
  MAPK14 group indirectly activates CREB1 group (CREB1, ATF2, ATF4, CREB3L3, CREB3, CREB3L4, CREB3L1, CREB3L2, CREB5, ATF6B, 101694124 [ATF4]).
  CXCL12 activates CXCR4.
  CXCR4 activates GNB1 group.
  PRKACA/PRKACB activates CREB1 group.
  Calcium cation activates PRKCA/PRKCB/PRKCG.
  PRKCA/PRKCB/PRKCG indirectly activates PTK2B.
  PTK2B activates the complex of PTK2 + CRKL/CRK + BCAR1 + PXN.
  IL10RA/IL10RB activates JAK1.
  The complex of TAP1 + TAPBP binds the complex of PDIA3 + CALR.
  The complex of PDIA3 + CALR binds 101689041 [MHC1] group (101689041 [MHC1], 101690568 [MHC1], 101693321 [MHC1], 101693860 [MHC1], 106004724 [MHC1]).
  101689041 [MHC1] group binds B2M.
  CDKN2A inhibits MDM2.
  MDM2 inhibits TP53.
  TP53 induces expression of CDKN1A.
  CDKN1A inhibits the complex of CDK4/CDK6 + CCND1.
  The complex of CDK4/CDK6 + CCND1 phosphorylates RB1.
  RB1 dissociates from E2F1/E2F2/E2F3.
  CCL5 activates CCR1/CCR3/CCR5.
  CDKN2A inhibits the complex of CDK4/CDK6 + CCND1.
  TNFRSF1A binds TRADD.
  TRADD activates FADD.
  FADD activates CASP8.
  CASP8 activates BID/101681070 [BID] and CASP3.
  BID/101681070 [BID] activates BAX and BAK1.
  BAK1 activates 101690488 [CYC]/106003371 [CYC].
  101690488 [CYC]/106003371 [CYC] activates CASP9.
  CASP9 activates CASP3.
  BAX activates 101690488 [CYC]/106003371 [CYC].
  FASLG activates FAS.
  FAS activates FADD.

[Genes]
  PIK3CD (101676567): phosphatidylinositol 4,5-bisphosphate 3-kinase catalytic subunit delta isoform isoform X1 [K00922; EC 2.7.1.153]
  PIK3CB (101681650): phosphatidylinositol 4,5-bisphosphate 3-kinase catalytic subunit beta isoform isoform X1 [K00922; EC 2.7.1.153]
  PIK3CA (101684443): phosphatidylinositol 4,5-bisphosphate 3-kinase catalytic subunit alpha isoform [K00922; EC 2.7.1.153]
  CDK4 (101673063): cyclin-dependent kinase 4 isoform X1 [K02089; EC 2.7.11.22]
  CDK6 (101693655): cyclin-dependent kinase 6 [K02091; EC 2.7.11.22]
  CTNNB1 (101689502): catenin beta-1 [K02105]
  BAX (101686802): apoptosis regulator BAX isoform X1 [K02159]
  CALM3 (101674862): calmodulin [K02183]
  CALML4 (101674924): LOW QUALITY PROTEIN: calmodulin-like protein 4 [K02183]
  101681170: calmodulin-like [K02183]
  101681446: calmodulin-like protein 3 [K02183]
  CALM2 (101683659): calmodulin [K02183]
  CALML6 (101688912): calmodulin-like protein 6 isoform X1 [K02183]
  CALM1 (101691254): calmodulin [K02183]
  CASP3 (101690858): caspase-3 [K02187; EC 3.4.22.56]
  FADD (101671860): FAS-associated death domain protein [K02373]
  NFKB1 (101680542): nuclear factor NF-kappa-B p105 subunit isoform X1 [K02580]
  PIK3R2 (101680399): phosphatidylinositol 3-kinase regulatory subunit beta [K02649]
  PIK3R3 (101683594): phosphoinositide-3-kinase regulatory subunit alpha/beta/delta [K02649]
  PIK3R1 (101683710): phosphatidylinositol 3-kinase regulatory subunit alpha isoform X1 [K02649]
  PRKCA (101679339): protein kinase C alpha type isoform X1 [K02677; EC 2.7.11.13]
  HRAS (101681355): GTPase HRas isoform X1 [K02833]
  RIPK1 (101685502): receptor-interacting serine/threonine-protein kinase 1 [K02861; EC 2.7.11.1]
  GSK3B (101692999): glycogen synthase kinase-3 beta isoform X1 [K03083; EC 2.7.11.26]
  SOS2 (101675757): son of sevenless homolog 2 isoform X1 [K03099]
  SOS1 (101681860): son of sevenless homolog 1 isoform X1 [K03099]
  TNF (101687148): tumor necrosis factor isoform X1 [K03156]
  TNFRSF1A (101676562): tumor necrosis factor receptor superfamily member 1A [K03158]
  TRADD (101690408): tumor necrosis factor receptor type 1-associated DEATH domain protein [K03171]
  TRAF2 (101691230): TNF receptor-associated factor 2 isoform X2 [K03173; EC 2.3.2.27]
  CCR1 (101693329): C-C chemokine receptor type 1 [K04176]
  CCR3 (101693040): C-C chemokine receptor type 3 [K04178]
  CCR5 (101692743): C-C chemokine receptor type 5 [K04180]
  CXCR4 (101675302): C-X-C chemokine receptor type 4 [K04189]
  PTGER1 (101678938): prostaglandin E2 receptor EP1 subtype [K04258]
  PTGER2 (101688109): prostaglandin E2 receptor EP2 subtype [K04259]
  PTGER3 (101676745): prostaglandin E2 receptor EP3 subtype isoform X1 [K04260]
  PTGER4 (101670371): prostaglandin E2 receptor EP4 subtype isoform X1 [K04261]
  PRKACA (101681986): cAMP-dependent protein kinase catalytic subunit alpha isoform X1 [K04345; EC 2.7.11.11]
  PRKACB (101692436): cAMP-dependent protein kinase catalytic subunit beta isoform X1 [K04345; EC 2.7.11.11]
  GNA12 (101677577): guanine nucleotide-binding protein subunit alpha-12 [K04346]
  PPP3CC (101675854): serine/threonine-protein phosphatase 2B catalytic subunit gamma isoform isoform X1 [K04348; EC 3.1.3.16]
  PPP3CB (101675984): serine/threonine-protein phosphatase 2B catalytic subunit beta isoform isoform X1 [K04348; EC 3.1.3.16]
  PPP3CA (101682554): serine/threonine-protein phosphatase 2B catalytic subunit alpha isoform isoform X1 [K04348; EC 3.1.3.16]
  EGFR (101685824): epidermal growth factor receptor [K04361; EC 2.7.10.1]
  PDGFRA (101684479): platelet-derived growth factor receptor alpha [K04363; EC 2.7.10.1]
  GRB2 (101685370): growth factor receptor-bound protein 2 [K04364]
  RAF1 (101690482): RAF proto-oncogene serine/threonine-protein kinase isoform X1 [K04366; EC 2.7.11.1]
  MAP2K1 (101680975): dual specificity mitogen-activated protein kinase kinase 1 isoform X1 [K04368; EC 2.7.12.2]
  MAP2K2 (101678743): dual specificity mitogen-activated protein kinase kinase 2 [K04369; EC 2.7.12.2]
  MAPK1 (101671073): mitogen-activated protein kinase 1 [K04371; EC 2.7.11.24]
  MAPK3 (101679748): mitogen-activated protein kinase 3 [K04371; EC 2.7.11.24]
  ATF4 (101680524): cyclic AMP-dependent transcription factor ATF-4 [K04374]
  101694124: cyclic AMP-dependent transcription factor ATF-4 [K04374]
  ELK1 (101688760): ETS domain-containing protein Elk-1 [K04375]
  MYC (101689754): myc proto-oncogene protein isoform X3 [K04377]
  IL1R1 (101670524): interleukin-1 receptor type 1 [K04386]
  FASLG (101687517): tumor necrosis factor ligand superfamily member 6 [K04389]
  FAS (101677976): tumor necrosis factor receptor superfamily member 6 isoform X1 [K04390]
  RAC1 (101693834): ras-related C3 botulinum toxin substrate 1 isoform X1 [K04392]
  CASP8 (101678102): caspase-8 [K04398; EC 3.4.22.61]
  CASP9 (101681290): caspase-9 [K04399; EC 3.4.22.62]
  MAP2K6 (101670597): dual specificity mitogen-activated protein kinase kinase 6 isoform X1 [K04433; EC 2.7.12.2]
  CRKL (101678913): crk-like protein [K04438]
  CRK (101683736): adapter molecule crk isoform X1 [K04438]
  MAPK14 (101684009): mitogen-activated protein kinase 14 isoform X1 [K04441; EC 2.7.11.24]
  MAPK13 (101684873): mitogen-activated protein kinase 13 isoform X1 [K04441; EC 2.7.11.24]
  MAPK12 (101686271): mitogen-activated protein kinase 12 [K04441; EC 2.7.11.24]
  MAPK11 (101692143): mitogen-activated protein kinase 11 isoform X1 [K04441; EC 2.7.11.24]
  NFATC1 (101673044): nuclear factor of activated T-cells, cytoplasmic 1 isoform X1 [K04446]
  ATF2 (101690544): cyclic AMP-dependent transcription factor ATF-2 isoform X1 [K04450]
  TP53 (101677794): cellular tumor antigen p53 [K04451]
  AKT1 (101676895): RAC-alpha serine/threonine-protein kinase [K04456; EC 2.7.11.1]
  AKT3 (101679776): RAC-gamma serine/threonine-protein kinase isoform X1 [K04456; EC 2.7.11.1]
  AKT2 (101687324): RAC-beta serine/threonine-protein kinase isoform X1 [K04456; EC 2.7.11.1]
  CHUK (101680658): inhibitor of nuclear factor kappa-B kinase subunit alpha isoform X1 [K04467; EC 2.7.11.10]
  CCND1 (101670844): G1/S-specific cyclin-D1 [K04503]
  RHOA (101679891): transforming protein RhoA [K04513]
  ROCK1 (101683021): rho-associated protein kinase 1 [K04514; EC 2.7.11.39]
  IL1B (101688006): interleukin-1 beta [K04519]
  GNAO1 (101677157): guanine nucleotide-binding protein G(o) subunit alpha isoform X1 [K04534]
  GNB1 (101690759): guanine nucleotide-binding protein G(I)/G(S)/G(T) subunit beta-1 [K04536]
  GNB2 (101678181): guanine nucleotide-binding protein G(I)/G(S)/G(T) subunit beta-2 [K04537]
  GNB4 (101685801): guanine nucleotide-binding protein subunit beta-4 [K04538]
  GNB5 (101680687): guanine nucleotide-binding protein subunit beta-5 [K04539]
  GNG4 (101688079): guanine nucleotide-binding protein G(I)/G(S)/G(O) subunit gamma-4 [K04541]
  GNG5 (101687979): guanine nucleotide-binding protein G(I)/G(S)/G(O) subunit gamma-5 [K04542]
  GNG7 (101677959): guanine nucleotide-binding protein G(I)/G(S)/G(O) subunit gamma-7 isoform X2 [K04543]
  GNG11 (101691468): guanine nucleotide-binding protein G(I)/G(S)/G(O) subunit gamma-11 [K04546]
  GNG13 (101676486): guanine nucleotide-binding protein G(I)/G(S)/G(O) subunit gamma-13 [K04547]
  GNGT1 (101691734): guanine nucleotide-binding protein G(T) subunit gamma-T1 [K04548]
  GNAI1 (101674354): guanine nucleotide-binding protein G(i) subunit alpha-1 isoform X1 [K04630]
  GNAI2 (101687914): guanine nucleotide-binding protein G(i) subunit alpha-2 [K04630]
  GNAI3 (101691741): guanine nucleotide-binding protein G(k) subunit alpha [K04630]
  GNAS (101694142): guanine nucleotide-binding protein G(s) subunit alpha [K04632]
  106003427: guanine nucleotide-binding protein G(s) subunit alpha [K04632]
  GNAQ (101674115): guanine nucleotide-binding protein G(q) subunit alpha isoform X1 [K04634]
  GNA11 (101681131): guanine nucleotide-binding protein subunit alpha-11 [K04635]
  GNA13 (101676878): guanine nucleotide-binding protein subunit alpha-13 [K04639]
  SP1 (101686835): transcription factor Sp1 [K04684]
  RPS6KB2 (101672818): ribosomal protein S6 kinase beta-2 isoform X1 [K04688; EC 2.7.11.1]
  RPS6KB1 (101677354): ribosomal protein S6 kinase beta-1 isoform X1 [K04688; EC 2.7.11.1]
  STAT3 (101690716): signal transducer and activator of transcription 3 isoform X1 [K04692]
  101681070: BH3 interacting domain death agonist [K04726]
  BID (101686636): BH3-interacting domain death agonist [K04726]
  NFKBIA (101693829): NF-kappa-B inhibitor alpha [K04734]
  RELA (101680239): transcription factor p65 [K04735]
  ITPR1 (101677799): inositol 1,4,5-trisphosphate receptor type 1 isoform X1 [K04958]
  ITPR2 (101684131): inositol 1,4,5-trisphosphate receptor type 2 [K04959]
  ITPR3 (101688102): inositol 1,4,5-trisphosphate receptor type 3 [K04960]
  101678099: C-X-C chemokine receptor type 2 [K05050]
  CXCR2 (101679399): C-X-C chemokine receptor type 2 [K05050]
  IL6R (101676719): interleukin-6 receptor subunit alpha isoform X1 [K05055]
  IL10RA (101672104): interleukin 10 receptor alpha [K05134]
  IL10RB (101673399): interleukin 10 receptor beta [K05135]
  IL6 (101671465): interleukin-6 [K05405]
  TBK1 (101676992): serine/threonine-protein kinase TBK1 [K05410; EC 2.7.11.10]
  IRF3 (101693423): interferon regulatory factor 3 isoform X2 [K05411]
  101674940: interferon alpha [K05414]
  101675243: interferon alpha [K05414]
  101675758: interferon alpha [K05414]
  101676633: interferon alpha [K05414]
  101677422: interferon alpha [K05414]
  101678184: interferon alpha [K05414]
  101678496: interferon alpha [K05414]
  101678795: interferon alpha [K05414]
  101683200: interferon alpha [K05414]
  101684074: interferon alpha [K05414]
  101684365: interferon alpha [K05414]
  101684645: interferon alpha [K05414]
  101685546: interferon alpha [K05414]
  101686116: interferon alpha [K05414]
  IFNB1 (101679100): interferon beta [K05415]
  VEGFA (101675945): vascular endothelial growth factor A [K05448]
  CX3CL1 (101687656): C-X3-C motif chemokine 1 [K05508]
  TAP1 (101674199): antigen peptide transporter 1 isoform X2 [K05653; EC 7.4.2.14]
  SRC (106003305): proto-oncogene tyrosine-protein kinase Src isoform X1 [K05704; EC 2.7.10.2]
  PTK2 (101681759): focal adhesion kinase 1 isoform X1 [K05725; EC 2.7.10.2]
  BCAR1 (101691130): breast cancer anti-estrogen resistance protein 1 isoform X1 [K05726]
  PXN (101676004): paxillin isoform X1 [K05760]
  PLCB2 (101673753): 1-phosphatidylinositol 4,5-bisphosphate phosphodiesterase beta-2 isoform X1 [K05858; EC 3.1.4.11]
  PLCB1 (101678347): 1-phosphatidylinositol 4,5-bisphosphate phosphodiesterase beta-1 isoform X2 [K05858; EC 3.1.4.11]
  PLCB4 (101679345): 1-phosphatidylinositol 4,5-bisphosphate phosphodiesterase beta-4 isoform X1 [K05858; EC 3.1.4.11]
  PLCB3 (101687768): 1-phosphatidylinositol 4,5-bisphosphate phosphodiesterase beta-3 [K05858; EC 3.1.4.11]
  CREB1 (101677618): cyclic AMP-responsive element-binding protein 1 isoform X1 [K05870]
  PTK2B (101688546): protein-tyrosine kinase 2-beta isoform X1 [K05871; EC 2.7.10.2]
  PPP3R2 (101675380): calcineurin subunit B type 2 [K06268]
  PPP3R1 (101688800): calcineurin subunit B type 1 [K06268]
  ITGAV (101681626): integrin alpha-V [K06487]
  101690880: LOW QUALITY PROTEIN: integrin alpha-V-like [K06487]
  ITGB3 (101683751): integrin beta-3 [K06493]
  RB1 (101685420): retinoblastoma-associated protein [K06618]
  E2F3 (101693488): transcription factor E2F3 isoform X1 [K06620]
  CDKN2A (101672555): cyclin-dependent kinase inhibitor 2A isoform X1 [K06621]
  CDKN1A (101671066): cyclin-dependent kinase inhibitor 1 [K06625]
  MDM2 (101689782): E3 ubiquitin-protein ligase Mdm2 isoform X1 [K06643; EC 2.3.2.27]
  101689041: MHC class I antigen [K06751]
  101690568: MHC class I antigen [K06751]
  101693321: MHC class I antigen [K06751]
  101693860: MHC class I antigen [K06751]
  106004724: MHC class I antigen [K06751]
  MTOR (101676245): serine/threonine-protein kinase mTOR [K07203; EC 2.7.11.1]
  EIF4EBP1 (101671545): eukaryotic translation initiation factor 4E-binding protein 1 [K07205]
  TSC1 (101676115): hamartin isoform X1 [K07206]
  TSC2 (101672308): tuberin isoform X1 [K07207]
  RHEB (101677712): GTP-binding protein Rheb [K07208]
  IKBKB (101686932): inhibitor of nuclear factor kappa-B kinase subunit beta isoform X1 [K07209; EC 2.7.11.10]
  IKBKG (101671648): NF-kappa-B essential modulator [K07210]
  ARHGEF12 (101680856): rho guanine nucleotide exchange factor 12 isoform X1 [K07532]
  GNB3 (101682835): guanine nucleotide-binding protein G(I)/G(S)/G(T) subunit beta-3 [K07825]
  KRAS (101681333): GTPase KRas isoform X3 [K07827]
  NRAS (101683038): GTPase NRas [K07828]
  RAC2 (101676559): ras-related C3 botulinum toxin substrate 2 [K07860]
  RAC3 (101688258): ras-related C3 botulinum toxin substrate 3 [K07861]
  ADCY1 (101676834): adenylate cyclase type 1 isoform X1 [K08041; EC 4.6.1.1]
  ADCY2 (101674868): LOW QUALITY PROTEIN: adenylate cyclase type 2 [K08042; EC 4.6.1.1]
  ADCY3 (101671296): adenylate cyclase type 3 isoform X1 [K08043; EC 4.6.1.1]
  ADCY4 (101676211): adenylate cyclase type 4 isoform X1 [K08044; EC 4.6.1.1]
  ADCY5 (101673819): adenylate cyclase type 5 [K08045; EC 4.6.1.1]
  ADCY6 (101676713): adenylate cyclase type 6 [K08046; EC 4.6.1.1]
  ADCY7 (101684190): adenylate cyclase type 7 isoform X1 [K08047; EC 4.6.1.1]
  ADCY8 (101693988): adenylate cyclase type 8 isoform X1 [K08048; EC 4.6.1.1]
  ADCY9 (101680942): adenylate cyclase type 9 [K08049; EC 4.6.1.1]
  B2M (101673939): beta-2-microglobulin [K08055]
  PDIA3 (101670116): protein disulfide-isomerase A3 [K08056; EC 5.3.4.1]
  CALR (101676085): calreticulin [K08057]
  TAPBP (101683633): tapasin [K08058]
  101690488: cytochrome c [K08738]
  106003371: cytochrome c [K08738]
  CREB5 (101677234): cyclic AMP-responsive element-binding protein 5 [K09047]
  CREB3L3 (101679245): cyclic AMP-responsive element-binding protein 3-like protein 3 isoform X1 [K09048]
  CREB3 (101681981): cyclic AMP-responsive element-binding protein 3 [K09048]
  CREB3L4 (101684712): cyclic AMP-responsive element-binding protein 3-like protein 4 isoform X1 [K09048]
  CREB3L1 (101685244): cyclic AMP-responsive element-binding protein 3-like protein 1 [K09048]
  CREB3L2 (101688320): cyclic AMP-responsive element-binding protein 3-like protein 2 isoform X2 [K09048]
  ATF6B (101688202): cyclic AMP-dependent transcription factor ATF-6 beta [K09049]
  E2F2 (101678713): transcription factor E2F2 [K09389]
  TRAF5 (101671644): TNF receptor-associated factor 5 isoform X1 [K09849]
  CXCL8 (101676365): interleukin-8 [K10030]
  CXCL12 (101688833): stromal cell-derived factor 1 isoform X2 [K10031]
  JAK1 (101683109): tyrosine-protein kinase JAK1 [K11217; EC 2.7.10.2]
  PTGS2 (101688096): prostaglandin G/H synthase 2 [K11987; EC 1.14.99.1]
  ARHGEF1 (101676161): rho guanine nucleotide exchange factor 1 isoform X1 [K12330]
  ARHGEF11 (101691961): rho guanine nucleotide exchange factor 11 isoform X1 [K12331]
  CCL5 (101674197): C-C motif chemokine 5 [K12499]
  STING1 (101691280): stimulator of interferon genes protein isoform X1 [K12654]
  CCL4 (101676770): C-C motif chemokine 4 [K12964]
  BAK1 (101688916): bcl-2 homologous antagonist/killer isoform X3 [K14021]
  101686051: C-C motif chemokine 2 [K14624]
  AKAP13 (101689891): A-kinase anchor protein 13 [K16529]
  NFATC2 (101672676): nuclear factor of activated T-cells, cytoplasmic 2 isoform X1 [K17332]
  NFATC3 (101676370): nuclear factor of activated T-cells, cytoplasmic 3 isoform X1 [K17333]
  NFATC4 (101674042): nuclear factor of activated T-cells, cytoplasmic 4 isoform X2 [K17334]
  ROCK2 (101681879): rho-associated protein kinase 2 isoform X1 [K17388; EC 2.7.11.39]
  E2F1 (101681681): transcription factor E2F1 isoform X1 [K17454]
  CGAS (101687874): cyclic GMP-AMP synthase [K17834; EC 2.7.7.86]
  PRKCB (101680372): protein kinase C beta type isoform X1 [K19662; EC 2.7.11.13]
  PRKCG (101671536): protein kinase C gamma type [K19663; EC 2.7.11.13]
  TAPBPL (101672379): tapasin-related protein [K28445]
